MapMan bin: Cell wall organisation > sporopollenin > biosynthesis > transcriptional regulator (MS1)
Species: Actinidia chinensis
Database: MapMan bin assignment (PLAZA 5.0)
Identifier: 21.8.1.1
Parent bin: Cell wall organisation > sporopollenin > biosynthesis

Genes assigned to this bin (2):
- Actinidia13745
- Actinidia20104
